EMBL GEMs Flavobacterium hydatis DSM 2063: Cofactor and Prosthetic Group Biosynthesis
Organism: Flavobacterium hydatis DSM 2063
124 reactions and 103 genes.
The model file names no subsystems; reactions are grouped by the subsystem or pathway that their identifiers have in BiGG, VMH, KEGG or MetaCyc, so a group may be only a fragment of its pathway.

reaction | equation | compartment | EC | gene rule | PMID
4-amino-4-deoxychorismate synthase | Chorismate + L-Glutamine -> 4-amino-4-deoxychorismate + L-Glutamate | cytosol | 2.6.1.85 | - | -
4-aminobenzoate synthase | 4-amino-4-deoxychorismate -> 4-Aminobenzoate + H+ + Pyruvate | cytosol | 4.1.3.38 | WP_035622643.1 | -
Dihydropteroate synthase | 4-Aminobenzoate + 6-hydroxymethyl-dihydropterin pyrophosphate -> Dihydropteroate + Diphosphate | cytosol | 2.5.1.15 | WP_035627246.1 | -
Dihydrofolate synthase | ATP + Dihydropteroate + L-Glutamate -> ADP + 7,8-Dihydrofolate + H+ + Phosphate | cytosol | 6.3.2.17 | WP_035619734.1 or WP_035627246.1 | -
Dihydrofolate reductase | 7,8-Dihydrofolate + H+ + NADPH <-> NADP+ + 5,6,7,8-Tetrahydrofolate | cytosol | 1.5.1.3 | WP_035621697.1 | -
1-deoxy-D-xylulose 5-phosphate synthase | Glyceraldehyde 3-phosphate + H+ + Pyruvate -> CO2 + 1-deoxy-D-xylulose 5-phosphate | cytosol | 2.2.1.7 | WP_035619779.1 | -
Pyridoxine 5'-phosphate synthase | 1-deoxy-D-xylulose 5-phosphate + NAD+ + O-Phospho-4-hydroxy-L-threonine -> CO2 + H+ + 2 H2O + NADH + Pyridoxine 5'-phosphate + Phosphate | cytosol | - | WP_035617510.1 or (WP_035617510.1 and WP_035617892.1) | -
Pyridoxine 5'-phosphate oxidase | O2 + Pyridoxine 5'-phosphate -> Hydrogen peroxide + Pyridoxal 5'-phosphate | cytosol | 1.4.3.5 | WP_035620396.1 | -
D-alanine transaminase | D-Alanine + Pyridoxal 5'-phosphate -> Pyridoxamine 5'-phosphate + Pyruvate | cytosol | - | WP_035620988.1 | -
Hypothetical enyme | H2O + Pyridoxamine 5'-phosphate -> Phosphate + Pyridoxamine | cytosol | 3.1.3.74 | - | -
Pyridoxamine 5'-phosphate oxidase | H2O + O2 + Pyridoxamine 5'-phosphate -> Hydrogen peroxide + Ammonium + Pyridoxal 5'-phosphate | cytosol | 1.4.3.5 | WP_035620396.1 | -
Alanine transaminase | L-Alanine + Pyridoxal 5'-phosphate -> Pyridoxamine 5'-phosphate + Pyruvate | cytosol | - | WP_035620988.1 | -
Pyridoxal 5-phosphate phosphatase | H2O + Pyridoxal 5'-phosphate -> Phosphate + Pyridoxal | cytosol | 3.1.3.74 | WP_035622591.1 or WP_035627375.1 | -
Pyridoxal kinase | ATP + Pyridoxal -> ADP + H+ + Pyridoxal 5'-phosphate | cytosol | 2.7.1.35 | - | -
Pyridoxine 5-phosphate phosphatase | H2O + Pyridoxine 5'-phosphate -> Phosphate + Pyridoxine | cytosol | 3.1.3.74 | WP_035622591.1 | -
Thiazole phosphate synthesis | ATP + Dehydroglycine + 1-deoxy-D-xylulose 5-phosphate + H+ + IscS with bound sulfur + NADPH -> 4-Methyl-5-(2-phosphoethyl)-thiazole + AMP + CO2 + 2 H2O + IscS sulfur acceptor protein + NADP+ + Diphosphate | cytosol | - | - | -
Thiamine-phosphate diphosphorylase | 2-Methyl-4-amino-5-hydroxymethylpyrimidine diphosphate + 4-Methyl-5-(2-phosphoethyl)-thiazole + H+ -> Diphosphate + Thiamin monophosphate | cytosol | 2.5.1.3 | WP_035623653.1 | -
Thiamine-phosphate kinase | ATP + Thiamin monophosphate -> ADP + Thiamine diphosphate | cytosol | 2.7.4.16 | WP_035617743.1 | -
ISC Cysteine desulfuration | L-Cysteine + IscS sulfur acceptor protein -> L-Alanine + IscS with bound sulfur | cytosol | - | WP_035621206.1 or WP_035626214.1 | -
MoaD sulfuration (nadh, assumed) | IscS with bound sulfur + MoaD Protein with bound AMP + NADH -> AMP + IscS sulfur acceptor protein + MoaD Protein with thiocarboxylate + NAD+ | cytosol | - | - | -
Molybdopterin synthase | Cyclic pyranopterin monophosphate + Cu2+ + 2 MoaD Protein with thiocarboxylate -> 5 H+ + 2 MoaD Protein with carboxylate + Molybdopterin | cytosol | - | - | -
Molybdopterin synthase sulfurylase | ATP + H+ + MoaD Protein with carboxylate -> MoaD Protein with bound AMP + Diphosphate | cytosol | - | WP_035625046.1 | -
Molybdopterin adenylyltransferase | ATP + H+ + Molybdopterin -> Adenylated molybdopterin + Diphosphate | cytosol | 2.7.7.75 | WP_035621350.1 | -
Bis-molybdenum cofactor synthase | Molybdenum cofactor + Adenylated molybdopterin -> AMP + Bis-molybdenum cofactor + Cu2+ | cytosol | - | WP_035621342.1 | -
Bis-molybdopterin guanine dinucleotide synthase (single GDP) | Bis-molybdenum cofactor + GTP + H+ -> Bis-molybdopterin mono-guanine dinucleotide + Diphosphate | cytosol | - | WP_035621344.1 | -
Bis-molybdopterin guanine dinucleotide synthase | Bis-molybdopterin mono-guanine dinucleotide + GTP + H+ -> Bis-molybdopterin guanine dinucleotide + Diphosphate | cytosol | - | WP_035621344.1 | -
Molybdenum cofactor synthase | 2 H+ + Molybdate + Adenylated molybdopterin -> AMP + Cu2+ + H2O + Molybdenum cofactor | cytosol | - | WP_035621342.1 | -
Glutamyl-tRNA synthetase | ATP + L-Glutamate + TRNA (Glu) -> AMP + L-Glutamyl-tRNA(Glu) + Diphosphate | cytosol | 6.1.1.24 | WP_035618692.1 | -
Glutamyl-tRNA reductase | L-Glutamyl-tRNA(Glu) + H+ + NADPH -> L-Glutamate 1-semialdehyde + NADP+ + TRNA (Glu) | cytosol | 1.2.1.70 | WP_035625447.1 | -
Glutamate-1-semialdehyde aminotransferase | L-Glutamate 1-semialdehyde <-> 5-Amino-4-oxopentanoate | cytosol | 5.4.3.8 | WP_035619275.1 | -
Porphobilinogen synthase | 2 5-Amino-4-oxopentanoate -> H+ + 2 H2O + Porphobilinogen | cytosol | 4.2.1.24 | WP_035618532.1 | -
Hydroxymethylbilane synthase | H2O + 4 Porphobilinogen -> Hydroxymethylbilane + 4 Ammonium | cytosol | 4.3.1.8 | WP_035618563.1 | -
Uroporphyrinogen-III synthase | Hydroxymethylbilane -> H2O + Uroporphyrinogen III | cytosol | 4.2.1.75 | WP_035618560.1 or WP_035619807.1 or WP_035621345.1 | -
Uroporphyrinogen methyltransferase | 2 S-Adenosyl-L-methionine + Uroporphyrinogen III -> 2 S-Adenosyl-L-homocysteine + Dihydrosirohydrochlorin + H+ | cytosol | 2.1.1.107 | WP_035619807.1 or WP_035621345.1 | -
Sirohydrochlorin dehydrogenase (NAD) | Dihydrosirohydrochlorin + NAD+ -> H+ + NADH + Sirohydrochlorin | cytosol | 1.3.1.76 | WP_035619807.1 or WP_035621345.1 | -
Sirohydrochlorin ferrochelatase | Fe2+ + Sirohydrochlorin -> 3 H+ + Siroheme | cytosol | 4.99.1.4 | WP_035619807.1 or WP_035621345.1 | -
Uroporphyrinogen decarboxylase (uroporphyrinogen III) | 4 H+ + Uroporphyrinogen III -> 4 CO2 + Coproporphyrinogen III | cytosol | 4.1.1.37 | WP_035618552.1 | -
Coproporphyrinogen oxidase (O2 required) | Coproporphyrinogen III + 2 H+ + O2 -> 2 CO2 + 2 H2O + Protoporphyrinogen IX | cytosol | 1.3.3.3 | WP_035618542.1 or WP_035621905.1 | -
Protoporphyrinogen oxidase (aerobic) | 1.5 O2 + Protoporphyrinogen IX -> 3 H2O + Protoporphyrin | cytosol | 1.3.3.4 | WP_035618575.1 or WP_035622576.1 | -
Ferrochelatase | Fe2+ + Protoporphyrin -> 2 H+ + Protoheme | cytosol | 4.99.1.1 | WP_035618574.1 | -
Heme O synthase | Farnesyl diphosphate + H2O + Protoheme -> Heme O + Diphosphate | cytosol | 2.5.1.- | WP_035617826.1 | -
Oxygen Independent coproporphyrinogen-III oxidase | 2 S-Adenosyl-L-methionine + Coproporphyrinogen III -> 2 CO2 + 2 5'-Deoxyadenosine + 2 L-Methionine + Protoporphyrinogen IX | cytosol | 1.3.99.22 | WP_035621268.1 | -
5'-deoxyadenosine nuclosidase | 5'-Deoxyadenosine + H2O -> 5'-deoxyribose + Adenine | cytosol | - | - | -
O-Phospho-4-hydroxy-L-threonine:2-oxoglutarate aminotransferase | L-Glutamate + 2-Oxo-3-hydroxy-4-phosphobutanoate <-> 2-Oxoglutarate + O-Phospho-4-hydroxy-L-threonine | cytosol | 2.6.1.52 | - | -
4-Hydroxy-L-threonine synthase | H2O + O-Phospho-4-hydroxy-L-threonine -> 4-Hydroxy-L-threonine + Phosphate | cytosol | 4.2.3.1 | WP_035621321.1 | -
4-Hydroxy-L-threonine kinase | 4-Hydroxy-L-threonine + ATP -> ADP + H+ + O-Phospho-4-hydroxy-L-threonine | cytosol | 2.7.1 | - | -
4-amino-2-methyl-5-phosphomethylpyrimidine synthetase | 5-amino-1-(5-phospho-D-ribosyl)imidazole + H2O -> 4-Amino-2-methyl-5-phosphomethylpyrimidine + 2 Formate + 4 H+ | cytosol | - | WP_035623645.1 | -
Phosphomethylpyrimidine kinase | 4-Amino-2-methyl-5-phosphomethylpyrimidine + ATP -> 2-Methyl-4-amino-5-hydroxymethylpyrimidine diphosphate + ADP | cytosol | 2.7.4.7 | WP_035623650.1 | -
2-Methyl-4-amino-5-hydroxymethylpyrimidine diphosphatase | 2-Methyl-4-amino-5-hydroxymethylpyrimidine diphosphate + H2O -> 4-Amino-2-methyl-5-phosphomethylpyrimidine + H+ + Phosphate | cytosol | - | WP_035622591.1 | -
4-amino-2-methyl-5-phosphomethylpyrimidine synthetase | 5-amino-1-(5-phospho-D-ribosyl)imidazole + H2O + NAD+ -> 4-Amino-2-methyl-5-phosphomethylpyrimidine + 2 Formate + 3 H+ + NADH | cytosol | - | WP_035623645.1 | -
Aspartate 1-decarboxylase | L-Aspartate + H+ -> Beta-Alanine + CO2 | cytosol | 4.1.1.15 | WP_035623468.1 or WP_035628719.1 | -
Pantothenate synthase | Beta-Alanine + ATP + (R)-Pantoate -> AMP + H+ + (R)-Pantothenate + Diphosphate | cytosol | 6.3.2.1 | WP_035623466.1 | -
Pantothenate kinase | ATP + (R)-Pantothenate -> D-4'-Phosphopantothenate + ADP + H+ | cytosol | 2.7.1.33 | WP_035621767.1 or WP_035622546.1 | -
Phosphopantothenate-cysteine ligase | D-4'-Phosphopantothenate + CTP + L-Cysteine -> N-((R)-4-Phosphopantothenoyl)-L-cysteine + CMP + H+ + Diphosphate | cytosol | 6.3.2.5 | WP_035620886.1 | -
Phosphopantothenoylcysteine decarboxylase | N-((R)-4-Phosphopantothenoyl)-L-cysteine + H+ -> CO2 + Pantetheine 4'-phosphate | cytosol | 4.1.1.36 | WP_035620886.1 | -
Pantetheine-phosphate adenylyltransferase | ATP + H+ + Pantetheine 4'-phosphate -> Dephospho-CoA + Diphosphate | cytosol | 2.7.7.3 | WP_035622952.1 | -
Dephospho-CoA kinase | ATP + Dephospho-CoA -> ADP + CoA + H+ | cytosol | 2.7.1.24 | WP_035620892.1 | -
L-aspartate oxidase | L-Aspartate + Ubiquinone-8 -> H+ + Iminoaspartate + Ubiquinol-8 | cytosol | - | WP_035622836.1 | -
Quinolinate synthase | Dihydroxyacetone phosphate + Iminoaspartate -> 2 H2O + Phosphate + Quinolinate | cytosol | 2.5.1.72 | WP_035622839.1 | -
Nicotinate-nucleotide diphosphorylase (carboxylating) | 2 H+ + 5-Phospho-alpha-D-ribose 1-diphosphate + Quinolinate -> CO2 + Nicotinate D-ribonucleotide + Diphosphate | cytosol | 2.4.2.19 | WP_035628739.1 | -
L-aspartate oxidase | L-Aspartate + Fumarate -> H+ + Iminoaspartate + Succinate | cytosol | 1.5.99 | WP_035622836.1 | -
L-aspartate oxidase | L-Aspartate + O2 -> H+ + Hydrogen peroxide + Iminoaspartate | cytosol | 1.4.3.16 | WP_035622836.1 | -
Biotin synthase (ala-L producing) | L-Cysteine + Dethiobiotin -> L-Alanine + Biotin + 2 H+ | cytosol | - | WP_035617764.1 | -
Biotin synthase | Dethiobiotin + 2 Sulfur <-> Biotin + Hydrogen sulfide | cytosol | 2.8.1.6 | - | -
Biotin synthase | S-Adenosyl-L-methionine + Dethiobiotin + Sulfur -> Biotin + 5'-Deoxyadenosine + H+ + L-Methionine | cytosol | 2.8.1.6 | WP_035617764.1 | -
Cyclic pyranopterin monophosphate synthase | GTP + H2O -> Cyclic pyranopterin monophosphate + Diphosphate | cytosol | 4.1.99.18 | - | -
3,4-Dihydroxy-2-butanone-4-phosphate synthase | D-Ribulose 5-phosphate -> 3,4-dihydroxy-2-butanone 4-phosphate + Formate + H+ | cytosol | 4.1.99.12 | WP_035624622.1 or WP_035626480.1 | -
Riboflavin synthase | 4-(1-D-Ribitylamino)-5-aminouracil + 3,4-dihydroxy-2-butanone 4-phosphate -> 6,7-Dimethyl-8-(1-D-ribityl)lumazine + 2 H2O + Phosphate | cytosol | 2.5.1.78 | - | -
Riboflavin synthase | 2 6,7-Dimethyl-8-(1-D-ribityl)lumazine -> 4-(1-D-Ribitylamino)-5-aminouracil + Riboflavin | cytosol | 2.5.1.9 | WP_035627792.1 | -
Riboflavin kinase | ATP + Riboflavin -> ADP + FMN + H+ | cytosol | 2.7.1.26 | WP_035617760.1 | -
FMN adenylyltransferase | ATP + FMN + H+ -> FAD + Diphosphate | cytosol | 2.7.7.2 | WP_035617760.1 | -
FMN reductase | FMN + H+ + NADH -> Reduced FMN + NAD+ | cytosol | 1.5.1.42 | WP_035622881.1 | -
Erythrose 4-phosphate dehydrogenase | D-Erythrose 4-phosphate + H2O + NAD+ <-> 4-Phospho-D-erythronate + 2 H+ + NADH | cytosol | 1.2.1.72 | WP_035620495.1 or WP_035627762.1 | -
Erythronate 4-phosphate (4per) dehydrogenase | 4-Phospho-D-erythronate + NAD+ <-> H+ + NADH + 2-Oxo-3-hydroxy-4-phosphobutanoate | cytosol | 1.1.1.290 | WP_035623508.1 | -
GDP diphosphokinase | ATP + GDP -> AMP + H+ + Guanosine 3',5'-bis(diphosphate) | cytosol | 2.7.6.5 | WP_035618968.1 | -
Guanosine-3',5'-bis(diphosphate) 3'-diphosphatase | H2O + Guanosine 3',5'-bis(diphosphate) -> GDP + Diphosphate | cytosol | 3.1.7.2 | WP_035621251.1 | -
Glutathione oxidoreductase | Oxidized glutathione + H+ + NADPH <-> 2 Reduced glutathione + NADP+ | cytosol | 1.8.1.7 | - | -
Glutathione hydralase (periplasmic) | Reduced glutathione + H2O -> Cys-Gly + L-Glutamate | periplasm | 3.4.19, 3.4.19.13 | WP_035628106.1 | -
GTP cyclohydrolase I | GTP + H2O -> 2-Amino-4-hydroxy-6-(erythro-1,2,3-trihydroxypropyl)dihydropteridine triphosphate + Formate + H+ | cytosol | 3.5.4.16 | WP_035619030.1 | -
Dihydroneopterin triphosphate pyrophosphatase | 2-Amino-4-hydroxy-6-(erythro-1,2,3-trihydroxypropyl)dihydropteridine triphosphate + H2O -> Dihydroneopterin monophosphate + H+ + Diphosphate | cytosol | 3.6.1.67 | WP_035619762.1 or WP_035620806.1 or WP_035621255.1 | -
Dihydroneopterin monophosphate dephosphorylase | Dihydroneopterin monophosphate + H2O -> Dihydroneopterin + Phosphate | cytosol | 3.6.1.- | WP_035619762.1 or WP_035620806.1 or WP_035621255.1 | -
Dihydroneopterin aldolase reversible | Dihydroneopterin <-> 6-hydroxymethyl dihydropterin + Glycolaldehyde | cytosol | 4.1.2.25 | WP_035620438.1 or WP_035628935.1 | -
6-hydroxymethyl-dihydropterin pyrophosphokinase | 6-hydroxymethyl dihydropterin + ATP -> 6-hydroxymethyl-dihydropterin pyrophosphate + AMP + H+ | cytosol | 2.7.6.3 | - | -
GTP cyclohydrolase II (25drapp) | GTP + 3 H2O -> 2,5-Diamino-6-(ribosylamino)-4-(3H)-pyrimidinone 5'-phosphate + Formate + 2 H+ + Diphosphate | cytosol | 3.5.4.25 | WP_035624622.1 | -
Diaminohydroxyphosphoribosylaminopryrimidine deaminase (25drapp) | 2,5-Diamino-6-(ribosylamino)-4-(3H)-pyrimidinone 5'-phosphate + H+ + H2O -> 5-Amino-6-(5'-phosphoribosylamino)uracil + Ammonium | cytosol | 3.5.4.26 | WP_035622568.1 | -
5-amino-6-(5-phosphoribosylamino)uracil reductase | 5-Amino-6-(5'-phosphoribosylamino)uracil + H+ + NADPH -> 5-Amino-6-(5'-phosphoribitylamino)uracil + NADP+ | cytosol | 1.1.1.193 | WP_035622568.1 | -
Pyrimidine phosphatase | 5-Amino-6-(5'-phosphoribitylamino)uracil + H2O -> 4-(1-D-Ribitylamino)-5-aminouracil + Phosphate | cytosol | 3.1.3.- | - | -
GTP diphosphokinase | ATP + GTP -> AMP + Guanosine 3'-diphosphate 5'-triphosphate + H+ | cytosol | 2.7.6.5 | WP_035618968.1 | -
Guanosine 3'-diphosphate 5'-triphosphate 3'-diphosphatase | Guanosine 3'-diphosphate 5'-triphosphate + H2O -> GTP + Diphosphate | cytosol | 3.1.7.2 | WP_035621251.1 | -
Hydroxymethylpyrimidine kinase (ATP) | 4-Amino-5-hydroxymethyl-2-methylpyrimidine + ATP -> 4-Amino-2-methyl-5-phosphomethylpyrimidine + ADP + H+ | cytosol | 2.7.1.49 | WP_035623650.1 | -
Isochorismate synthase | Chorismate <-> Isochorismate | cytosol | 5.4.4.2 | WP_035627908.1 | -
Isopentenyl-diphosphate D-isomerase | Isopentenyl diphosphate <-> Dimethylallyl diphosphate | cytosol | 5.3.3.2 | WP_035619458.1 | -
Dimethylallyltranstransferase | Dimethylallyl diphosphate + Isopentenyl diphosphate -> Geranyl diphosphate + Diphosphate | cytosol | 2.5.1.1 | WP_035618078.1 or WP_035618163.1 | -
Geranyltranstransferase | Geranyl diphosphate + Isopentenyl diphosphate -> Farnesyl diphosphate + Diphosphate | cytosol | 2.5.1.10 | WP_035618078.1 or WP_035618163.1 | -
Octaprenyl pyrophosphate synthase | Farnesyl diphosphate + 5 Isopentenyl diphosphate -> All-trans-Octaprenyl diphosphate + 5 Diphosphate | cytosol | 2.5.1.90 | WP_035618078.1 or WP_081912450.1 | -
1,4-dihydroxy-2-naphthoate octaprenyltransferase | 1,4-Dihydroxy-2-naphthoate + All-trans-Octaprenyl diphosphate -> 2-Demethylmenaquinone 8 + CO2 + H+ + Diphosphate | cytosol | - | WP_035625116.1 | -
S-adenosylmethione:2-demethylmenaquinone methyltransferase | 2-Demethylmenaquinone 8 + S-Adenosyl-L-methionine -> S-Adenosyl-L-homocysteine + H+ + Menaquinone 8 | cytosol | - | WP_035618021.1 | -
L-aspartate oxidase | L-Aspartate + Menaquinone 8 -> H+ + Iminoaspartate + Menaquinol 8 | cytosol | - | WP_035622836.1 | -
1,4-dihydroxy-2-naphthoate octaprenyltransferase | 1,4-Dihydroxy-2-naphthoate + H+ + All-trans-Octaprenyl diphosphate -> 2-Demethylmenaquinol 8 + CO2 + Diphosphate | cytosol | 2.5.1.74 | WP_035625116.1 | -
S-adenosylmethione:2-demthylmenaquinole methyltransferase (menaquinone 8) | 2-Demethylmenaquinol 8 + S-Adenosyl-L-methionine -> S-Adenosyl-L-homocysteine + H+ + Menaquinol 8 | cytosol | 2.1.1.163 | WP_035618021.1 or WP_035621700.1 | -
Undecaprenyl diphosphate synthase | Farnesyl diphosphate + 8 Isopentenyl diphosphate -> 8 Diphosphate + Undecaprenyl diphosphate | cytosol | 2.5.1, 2.5.1.31, 2.5.1. | WP_035617884.1 | -
Lipoyl(octanoyl) transferase | H+ + Octanoyl-ACP (n-C8:0ACP) -> Acyl carrier protein + Octanoate (protein bound) | cytosol | - | WP_035619244.1 | -
Lipoate synthase | [4Fe-4S] iron-sulfur cluster + 2 S-Adenosyl-L-methionine + H+ + NAD+ + Octanoate (protein bound) -> [2Fe-2S] iron-sulfur cluster + 2 5'-Deoxyadenosine + 2 Fe2+ + Lipoate (protein bound) + 2 L-Methionine + NADH | cytosol | - | WP_035627764.1 | -
Biotin synthase | [2Fe-2S] iron-sulfur cluster + S-Adenosyl-L-methionine + Dethiobiotin -> [2Fe-1S] desulfurated iron-sulfur cluster + Biotin + 5'-Deoxyadenosine + H+ + L-Methionine | cytosol | - | WP_035617764.1 | -
SUF [2Fe-2S] regeneration | [2Fe-1S] desulfurated iron-sulfur cluster + ATP + H2O + SufBCD scaffold complex + SufSE with bound sulfur -> ADP + 5 H+ + Phosphate + SufBCD with bound [2Fe-2S] cluster + SufSE sulfur acceptor complex | cytosol | - | WP_035618331.1 and WP_035618340.1 and WP_035618343.1 and WP_035618351.1 and WP_035618356.1 | -
SUF [2Fe-2S] Synthesis II | ATP + FADH2 + 2 Fe2+ + H2O + SufBCD with bound [2Fe-2S] cluster + 2 SufSE with bound sulfur -> ADP + FAD + 7 H+ + Phosphate + SufBCD with two bound [2Fe-2S] clusters + 2 SufSE sulfur acceptor complex | cytosol | - | - | -
SUF [4Fe-4S] Reduction | FADH2 + 2 H+ + SufBCD with two bound [2Fe-2S] clusters -> FAD + SufBCD with bound [4Fe-4S] cluster | cytosol | - | WP_035618331.1 and WP_035618340.1 and WP_035618343.1 | -
SUF [4Fe-4S] Transfer | 4 H+ + SufBCD with bound [4Fe-4S] cluster -> [4Fe-4S] iron-sulfur cluster + SufBCD scaffold complex | cytosol | - | - | -
Iron-sulfur cluster damage (peroxide, spontaneous) | 2 [4Fe-4S] iron-sulfur cluster + 2 H+ + Hydrogen peroxide -> 2 [3Fe-4S] damaged iron-sulfur cluster + 2 Fe3+ + 2 H2O | cytosol | - | none (spontaneous) | -
Iron-sulfur cluster repair | [3Fe-4S] damaged iron-sulfur cluster + Fe2+ -> [4Fe-4S] iron-sulfur cluster | cytosol | - | WP_035623111.1 | -
SUF Cysteine desulfuration | L-Cysteine + SufSE sulfur acceptor complex -> L-Alanine + SufSE with bound sulfur | cytosol | - | WP_035618351.1 and WP_035618356.1 | -
3-methyl-2-oxobutanoate hydroxymethyltransferase | 3-Methyl-2-oxobutanoate + H2O + 5,10-Methylenetetrahydrofolate -> 2-Dehydropantoate + 5,6,7,8-Tetrahydrofolate | cytosol | 2.1.2.11 | WP_035626562.1 | -
2-dehydropantoate 2-reductase | 2-Dehydropantoate + H+ + NADPH -> NADP+ + (R)-Pantoate | cytosol | 1.1.1.169 | WP_035622707.1 or WP_035623957.1 or WP_035628140.1 or WP_051886109.1 | -
NAD diphosphatase | H2O + NAD+ -> AMP + 2 H+ + NMN | cytosol | 3.6.1.9 | WP_035620874.1 | -
Nicotinamide-nucleotide adenylyltransferase | ATP + H+ + NMN -> NAD+ + Diphosphate | cytosol | 2.7.7.18 | WP_035617697.1 or WP_035623686.1 | -
NAD kinase | ATP + NAD+ -> ADP + H+ + NADP+ | cytosol | 2.7.1.23 | WP_035617888.1 | -
NAD synthase (nh3) | ATP + Deamino-NAD+ + Ammonium -> AMP + H+ + NAD+ + Diphosphate | cytosol | 6.3.1.5 | WP_035618093.1 or WP_035618763.1 | -
Nmn hydrolysis | H2O + NMN -> Phosphate + N Ribosylnicotinamide C11H15N2O5 | extracellular space | 3.1.3.5 | WP_035619456.1 | -
Nicotinamidase | H2O + Nicotinamide -> Nicotinate + Ammonium | cytosol | 3.5.1.19 | WP_035625099.1 | -
Ribosylnicotinamide kinase | ATP + N Ribosylnicotinamide C11H15N2O5 -> ADP + H+ + NMN | cytosol | 2.7.1.22 | WP_035628413.1 | -
O-succinylbenzoate-CoA synthase | 2-Succinyl-6-hydroxy-2,4-cyclohexadiene-1-carboxylate -> H2O + O-Succinylbenzoate | cytosol | 4.2.1.113 | WP_035625129.1 | -
O-succinylbenzoate-CoA ligase | ATP + CoA + O-Succinylbenzoate -> AMP + Diphosphate + O-Succinylbenzoyl-CoA | cytosol | 6.2.1.26 | WP_035621071.1 | -
Naphthoate synthase | O-Succinylbenzoyl-CoA -> CoA + 1,4-Dihydroxy-2-naphthoate | cytosol | 4.1.3.36 | WP_035625114.1 | -
Tyrosine lyase | S-Adenosyl-L-methionine + NADPH + L-Tyrosine -> P-Cresol + 5'-Deoxyadenosine + Dehydroglycine + H+ + L-Methionine + NADP+ | cytosol | 4.1.99.19 | WP_035623655.1 | -